Organism: Secale cereale
Source: MapMan bin assignment (PLAZA 5.0)

Genes assigned to this bin (8):
GWHGASIY010078, GWHGASIY025775, GWHGASIY029656, GWHGASIY002110, GWHGASIY032651, GWHGASIY042630, GWHGASIY029699, GWHGASIY008596

MapMan bin: Solute transport > carrier-mediated transport > APC superfamily > AAAP family > amino acid transporter (ANT)
Identifier: 24.2.3.4.4
Parent bin: Solute transport > carrier-mediated transport > APC superfamily > AAAP family
